AGORA2 Bacteroides xylanisolvens ERR1022297: Plant polysaccharide degradation
Organism: Bacteroides xylanisolvens ERR1022297
5 reactions and 2 genes.

1. arabinotriose arabinosidase, periplasmatic
   Arabinotriose + 2 Water => 3 L-arabinose  (periplasm)

2. a-galactosidase (melibiose), EC 3.2.1.22
   Water + Melibiose => D-Galactose + D-glucose  (cytosol)
   Genes: ERR1022297.contigs.RAST.CDS.1296 or ERR1022297.contigs.RAST.CDS.6815

3. a-galactosidase (stachyose), EC 3.2.1.22
   Water + Stachyose <=> D-Galactose + Raffinose  (cytosol)
   Genes: ERR1022297.contigs.RAST.CDS.6815 or ERR1022297.contigs.RAST.CDS.1296

4. Raffinose galactohydrolase, EC 3.2.1.22
   Water + Raffinose => D-Galactose + Sucrose  (cytosol)
   Genes: ERR1022297.contigs.RAST.CDS.1296 or ERR1022297.contigs.RAST.CDS.6815

5. sucrose hydrolyzing enzyme, EC 3.2.1.26
   Water + Sucrose => D-Fructose + D-glucose  (cytosol)

Genes: ERR1022297.contigs.RAST.CDS.1296, ERR1022297.contigs.RAST.CDS.6815